One subsystem of EMBL GEMs Clostridium amylolyticum DSM 21864, a genome-scale metabolic model of Clostridium amylolyticum DSM 21864: 3 reactions and 4 genes.
The model file names no subsystems; reactions are grouped by the subsystem or pathway that their identifiers have in BiGG, VMH, KEGG or MetaCyc, so a group may be only a fragment of its pathway.

- D-Glyceraldehyde + H+ + NADPH → Glycerol + NADP+ in the cytosol. Alcohol dehydrogenase  glycerol  NADP (EC 1.1.1.72), encoded by WP_073005851.1.
- ATP + Dihydroxyacetone → ADP + Dihydroxyacetone phosphate + H+ in the cytosol. Dihydroxyacetone kinase (EC 2.7.1.29), encoded by WP_073008423.1 or WP_073008451.1.
- D-Glyceraldehyde + H2O + NAD+ → (R)-Glycerate + 2 H+ + NADH in the cytosol. D-Glyceraldehyde dehydrogenase (EC 1.2.1.3), encoded by WP_073007741.1.

Subsystem: Glycerolipid metabolism